# Starch and sucrose metabolism - Actinomyces weissii
KEGG pathway awe00500
Organism: Actinomyces weissii (Prokaryotes > Bacteria > Actinomycetota > Actinomyces)
Projected from a reference pathway through KEGG orthologs, so not all of it need apply to this organism.
Class: Metabolism > Carbohydrate metabolism

[Trehalose biosynthesis, D-glucose-1P => trehalose (module M00565, partly present)]
(1) D-Glucose 1-phosphate => ADP-glucose. ATP + D-Glucose 1-phosphate <=> Diphosphate + ADP-glucose (R00948, EC 2.7.7.27). Catalysed by glucose-1-phosphate adenylyltransferase: glgC (JG540_06040).
(2) ADP-glucose => Amylose. Reaction R02421. No gene is listed for this step.
(3) Amylose <=> Starch (R02110, EC 2.4.1.18). Catalysed by 1,4-alpha-glucan branching enzyme: glgB (JG540_07465).
(4) Starch => Maltodextrin. Starch + n H2O <=> (n+1) Maltodextrin (R11261, EC 3.2.1.68). Catalysed by isoamylase: JG540_01470, glgX (JG540_07440).
(5) Maltodextrin <=> 1-alpha-D-[(1->4)-alpha-D-Glucosyl](n-1)-alpha-D-glucopyranoside. Reaction R01824. No gene is listed for this step.
(6) 1-alpha-D-[(1->4)-alpha-D-Glucosyl](n-1)-alpha-D-glucopyranoside => alpha,alpha-Trehalose. Reaction R11256. No gene is listed for this step.

[Glycogen degradation, glycogen => glucose-6P (module M00855, partly present)]
(1) Starch => D-Glucose 1-phosphate. Starch + Orthophosphate <=> Amylose + D-Glucose 1-phosphate (R02111, EC 2.4.1.1). Catalysed by glycogen phosphorylase: JG540_07485; 4-alpha-glucanotransferase: malQ (JG540_07210).
(2) D-Glucose 1-phosphate <=> D-Glucose 6-phosphate (R08639, EC 5.4.2.2). Catalysed by phosphoglucomutase: JG540_09840.

[Further reactions]
- D-Glucose 1-phosphate => UDP-glucose. UTP + D-Glucose 1-phosphate <=> Diphosphate + UDP-glucose (R00289, EC 2.7.7.9). Catalysed by UTP--glucose-1-phosphate uridylyltransferase: JG540_05525.
- D-Glucose => D-Glucose 6-phosphate. ATP + D-Glucose <=> ADP + D-Glucose 6-phosphate (R00299, EC 2.7.1.2). Catalysed by glucokinase: JG540_03665, JG540_06385.
- D-Glucose + ADP-glucose => alpha,alpha-Trehalose. ADP-glucose + D-Glucose <=> alpha,alpha-Trehalose + ADP (R08946, EC 2.4.1.245). Catalysed by trehalose synthase: JG540_01455.
- D-Glucose + UDP-glucose => alpha,alpha-Trehalose. UDP-glucose + D-Glucose <=> alpha,alpha-Trehalose + UDP (R11306, EC 2.4.1.245). Catalysed by trehalose synthase: JG540_01455.
- D-Glucose 6-phosphate <=> D-Fructose 6-phosphate (R00771, EC 5.3.1.9). Catalysed by glucose-6-phosphate isomerase: pgi (JG540_05395).
- alpha,alpha-Trehalose => alpha,alpha'-Trehalose 6-phosphate. alpha,alpha-Trehalose + Protein N(pi)-phospho-L-histidine <=> alpha,alpha'-Trehalose 6-phosphate + Protein histidine (R02780, EC 2.7.1.201). Catalysed by sugar PTS system EIIA component: JG540_07205.
- D-Glucose 1-phosphate + ADP-glucose => alpha-Maltose 1-phosphate. ADP-glucose + D-Glucose 1-phosphate <=> ADP + alpha-Maltose 1-phosphate (R11530, EC 2.4.1.342). Catalysed by alpha-maltose-1-phosphate synthase: glgA (JG540_06015).
- alpha-Maltose 1-phosphate => Amylose. alpha-Maltose 1-phosphate + Amylose(n) <=> Orthophosphate + Amylose(n+2) (R09994, EC 2.4.99.16). Catalysed by starch synthase (maltosyl-transferring): JG540_07455.
- 6-Phospho-beta-D-glucosyl-(1,4)-D-glucose => D-Glucose 6-phosphate + D-Glucose. 6-Phospho-beta-D-glucosyl-(1,4)-D-glucose + H2O <=> D-Glucose + D-Glucose 6-phosphate (R00839, EC 3.2.1.86). Catalysed by 6-phospho-beta-glucosidase: JG540_05485.
- Starch <=> Dextrin + Maltose (R02112, EC 3.2.1.1). Catalysed by alpha-amylase: JG540_02850.
- Maltose => D-Glucose. Maltose + H2O <=> 2 D-Glucose (R00028, EC 3.2.1.20). Catalysed by alpha-glucosidase: JG540_00380.
- Maltose => Maltose 6'-phosphate. Protein N(pi)-phospho-L-histidine + Maltose <=> Protein histidine + Maltose 6'-phosphate (R04111, EC 2.7.1.208). Catalysed by sugar PTS system EIIA component: JG540_07205.
- Maltose => D-Glucose + Amylose. Amylose + n D-Glucose <=> n Maltose (R05196, EC 2.4.1.25). Catalysed by 4-alpha-glucanotransferase: malQ.
- Maltose => alpha-Maltose 1-phosphate. ATP + Maltose <=> ADP + alpha-Maltose 1-phosphate (R09945, EC 2.7.1.175). Catalysed by maltokinase: JG540_07460.
- Dextrin => D-Glucose. Dextrin + H2O <=> D-Glucose + Dextrin (R01791, EC 3.2.1.10). Catalysed by oligo-1,6-glucosidase: JG540_07590.
- Maltodextrin => Maltose. Maltodextrin + H2O <=> Maltose (R11262, EC 3.2.1.1). Catalysed by alpha-amylase: JG540_02850.
- Sucrose => D-Glucose + D-Fructose. Sucrose + H2O <=> D-Fructose + D-Glucose (R00801, EC 3.2.1.10, 3.2.1.20, 3.2.1.26). Catalysed by oligo-1,6-glucosidase: JG540_07590; alpha-glucosidase: JG540_00380; beta-fructofuranosidase: JG540_05320.
- D-Fructose => D-Fructose 6-phosphate. ATP + D-Fructose <=> ADP + D-Fructose 6-phosphate (R00760, EC 2.7.1.4). Catalysed by fructokinase: JG540_08680.
- Sucrose => Sucrose 6-phosphate. Sucrose + Protein N(pi)-phospho-L-histidine <=> Sucrose 6-phosphate + Protein histidine (R00811, EC 2.7.1.211). Catalysed by sucrose PTS system EIIBCA or EIIBC component: JG540_05315.
- Sucrose 6-phosphate => D-Fructose + D-Glucose 6-phosphate. Sucrose 6-phosphate + H2O <=> D-Fructose + D-Glucose 6-phosphate (R03921, EC 3.2.1.26). Catalysed by beta-fructofuranosidase: JG540_05320.
- Sucrose => D-Fructose + Amylose. Sucrose + Amylose <=> D-Fructose + Amylose (R01823, EC 2.4.1.4). Catalysed by amylosucrase: JG540_00300.
- Isomaltose => D-Glucose. Isomaltose + H2O <=> alpha-D-Glucose + D-Glucose (R01718, EC 3.2.1.10). Catalysed by oligo-1,6-glucosidase: JG540_07590.
